Pathway: Lipopolysaccharide biosynthesis - Bradyrhizobium guangzhouense
KEGG pathway bgz00540
Organism: Bradyrhizobium guangzhouense (Prokaryotes > Bacteria > Alphaproteobacteria > Bradyrhizobium)
The steps and any description are KEGG's general ones. This genome's genes are matched to them by orthology.
Only part of this genome's gene assignments is listed here.
Class: Metabolism > Glycan biosynthesis and metabolism

KDO2-lipid A biosynthesis, Raetz pathway, LpxL-LpxM type (module M00060, partly present)
1. UDP-N-acetyl-alpha-D-glucosamine => UDP-3-O-(3-hydroxytetradecanoyl)-N-acetylglucosamine. (3R)-3-Hydroxytetradecanoyl-[acyl-carrier protein] + UDP-N-acetyl-alpha-D-glucosamine <=> Acyl-carrier protein + UDP-3-O-(3-hydroxytetradecanoyl)-N-acetylglucosamine (R04567, EC 2.3.1.129). Catalysed by UDP-N-acetylglucosamine acyltransferase: XH91_16690.
2. UDP-3-O-(3-hydroxytetradecanoyl)-N-acetylglucosamine => UDP-3-O-(3-hydroxytetradecanoyl)-D-glucosamine. UDP-3-O-(3-hydroxytetradecanoyl)-N-acetylglucosamine + H2O <=> UDP-3-O-(3-hydroxytetradecanoyl)-D-glucosamine + Acetate (R04587, EC 3.5.1.108). Catalysed by UDP-3-O-[3-hydroxymyristoyl] N-acetylglucosamine deacetylase: XH91_09165.
3. UDP-3-O-(3-hydroxytetradecanoyl)-D-glucosamine => UDP-2,3-bis(3-hydroxytetradecanoyl)glucosamine. UDP-3-O-(3-hydroxytetradecanoyl)-D-glucosamine + (3R)-3-Hydroxytetradecanoyl-[acyl-carrier protein] <=> UDP-2,3-bis(3-hydroxytetradecanoyl)glucosamine + Acyl-carrier protein (R04550, EC 2.3.1.191). Catalysed by UDP-3-O-[3-hydroxymyristoyl] glucosamine N-acyltransferase: lpxD (XH91_16680).
4. UDP-2,3-bis(3-hydroxytetradecanoyl)glucosamine => Lipid X. UDP-2,3-bis(3-hydroxytetradecanoyl)glucosamine + H2O <=> UMP + Lipid X (R04549, EC 3.6.1.54). Catalysed by UDP-2,3-diacylglucosamine hydrolase: XH91_16695.
5. UDP-2,3-bis(3-hydroxytetradecanoyl)glucosamine + Lipid X => Lipid A disaccharide. UDP-2,3-bis(3-hydroxytetradecanoyl)glucosamine + Lipid X <=> UDP + Lipid A disaccharide (R04606, EC 2.4.1.182). Catalysed by lipid-A-disaccharide synthase: lpxB (XH91_16700).
6. Lipid A disaccharide => 2,3,2'3'-Tetrakis(3-hydroxytetradecanoyl)-D-glucosaminyl-1,6-beta-D-glucosamine 1,4'-bisphosphate. ATP + Lipid A disaccharide <=> ADP + 2,3,2'3'-Tetrakis(3-hydroxytetradecanoyl)-D-glucosaminyl-1,6-beta-D-glucosamine 1,4'-bisphosphate (R04657, EC 2.7.1.130). Catalysed by tetraacyldisaccharide 4'-kinase: XH91_30245.
7. 2,3,2'3'-Tetrakis(3-hydroxytetradecanoyl)-D-glucosaminyl-1,6-beta-D-glucosamine 1,4'-bisphosphate => 3-Deoxy-D-manno-octulosonyl-lipid IV(A). 2,3,2'3'-Tetrakis(3-hydroxytetradecanoyl)-D-glucosaminyl-1,6-beta-D-glucosamine 1,4'-bisphosphate + CMP-3-deoxy-D-manno-octulosonate <=> 3-Deoxy-D-manno-octulosonyl-lipid IV(A) + CMP (R04658, EC 2.4.99.12). Catalysed by 3-deoxy-D-manno-octulosonic-acid transferase: XH91_30250.
8. 3-Deoxy-D-manno-octulosonyl-lipid IV(A) => KDO2-lipid IVA. 3-Deoxy-D-manno-octulosonyl-lipid IV(A) + CMP-3-deoxy-D-manno-octulosonate <=> KDO2-lipid IVA + CMP (R05074, EC 2.4.99.13). Catalysed by 3-deoxy-D-manno-octulosonic-acid transferase: XH91_30250.
9. KDO2-lipid IVA => Lauroyl-KDO2-lipid IV(A). Dodecanoyl-[acyl-carrier protein] + KDO2-lipid IVA <=> Lauroyl-KDO2-lipid IV(A) + Acyl-carrier protein (R05146, EC 2.3.1.241). Catalysed by Kdo2-lipid IVA lauroyltransferase/acyltransferase: XH91_21470.
10. Lauroyl-KDO2-lipid IV(A) => KDO2-lipid A. Reaction R05075.

Further reactions
Octadecanoyl-[acyl-carrier protein] + H. pylori KDO2-lipid IVA <=> Stearoyl-KDO2-lipid IVA + Acyl-carrier protein (R12193, EC 2.3.1.-). Catalysed by Kdo2-lipid IVA lauroyltransferase/acyltransferase: XH91_21470.
3-Deoxy-D-manno-octulosonyl-lipid IV(A) + CMP-3-deoxy-D-manno-octulosonate <=> Di[3-deoxy-D-manno-octulosonyl]-lipid IV(A) + CMP (R06285, EC 2.4.99.13). Catalysed by 3-deoxy-D-manno-octulosonic-acid transferase: XH91_30250.

Other genes on the map
waaF (XH91_11845): lipopolysaccharide heptosyltransferase II [K02843; EC 2.4.99.24]
